Menaquinone biosynthesis in Sphaerobacter thermophilus DSM 20745

Genome GCF_000024985.1 (Other_Bacteria); 8 of 12 orthologous groups present.

- MenF, Isochorismate synthase (COG1169; EC 5.4.4.2): STHE_RS15150 (WP_052295394.1, 476 aa)
  chorismate = isochorismate
- MenD, 2-succinyl-5-enolpyruvyl-6-hydroxy-3-cyclohexene-1-carboxylate synthase (COG1165; EC 2.2.1.9): STHE_RS15145 (WP_012873461.1, 592 aa)
  isochorismate + 2-oxoglutarate + H(+) = 5-enolpyruvoyl-6-hydroxy-2-succinyl-cyclohex-3-ene-1-carboxylate + CO2
- MenH, 2-succinyl-6-hydroxy-2,4-cyclohexadiene-1-carboxylate synthase (COG0596; EC 4.2.99.20): STHE_RS00875 (WP_012870665.1, 251 aa), STHE_RS06365 (WP_012871748.1, 433 aa), STHE_RS10350 (WP_012872532.1, 278 aa), STHE_RS10685 (WP_012872596.1, 528 aa), STHE_RS10990 (WP_052295303.1, 158 aa), STHE_RS11180 (WP_052295304.1, 211 aa), STHE_RS12450 (WP_012872941.1, 332 aa), STHE_RS12830 (WP_012873018.1, 313 aa), STHE_RS14830 (WP_012873400.1, 274 aa), STHE_RS14880 (WP_012873410.1, 259 aa), STHE_RS15140 (WP_012873460.1, 277 aa), STHE_RS16130 (WP_012873661.1, 376 aa)
  5-enolpyruvoyl-6-hydroxy-2-succinyl-cyclohex-3-ene-1-carboxylate = (1R,6R)-6-hydroxy-2-succinyl-cyclohexa-2,4-diene-1-carboxylate + pyruvate
- MenE/FadK, O-succinylbenzoic acid-CoA ligase (COG0318; EC 6.2.1.26): STHE_RS01765 (WP_012870846.1, 546 aa), STHE_RS07445 (WP_012871956.1, 530 aa), STHE_RS12720 (WP_012872996.1, 524 aa), STHE_RS14635 (WP_217155952.1, 548 aa), STHE_RS15015 (WP_012873436.1, 555 aa), STHE_RS15055 (WP_012873444.1, 544 aa), STHE_RS15100 (WP_012873453.1, 511 aa)
  2-succinylbenzoate + ATP + CoA = 2-succinylbenzoyl-CoA + AMP + diphosphate
- MenB, 1,4-dihydroxy-2-naphthoyl-CoA synthase (COG0447; EC 4.1.3.36): STHE_RS15120 (WP_012873457.1, 275 aa)
  2-succinylbenzoyl-CoA + H(+) = 1,4-dihydroxy-2-naphthoyl-CoA + H2O
- FadM, 1,4-dihydroxy-2-naphthoyl-CoA hydrolase (COG0824; EC 3.1.2.28): STHE_RS07235 (WP_012871913.1, 146 aa)
  1,4-dihydroxy-2-naphthoyl-CoA + H2O = 1,4-dihydroxy-2-naphthoate + CoA + H(+)
- MenA, 1,4-dihydroxy-2-naphthoate polyprenyltransferase (COG1575; EC 2.5.1.74): STHE_RS15115 (WP_012873456.1, 301 aa)
  an all-trans-polyprenyl diphosphate + 1,4-dihydroxy-2-naphthoate + H(+) = a 2-demethylmenaquinol + CO2 + diphosphate
- MqnD, 1,4-dihydroxy-6-naphtoate synthase (COG2107; EC 4.1.-.-): STHE_RS09635 (WP_012872386.1, 297 aa)
Not found in this genome: MenC (COG1441), MqnA (COG1427), Add (COG1816), MtnN (COG0775)
